MapMan bin: Nutrient uptake > nitrogen assimilation > nitrate uptake system > nitrate transceptor (NRT1.1)
Species: Helianthus annuus
Database: MapMan bin assignment (PLAZA 5.0)
Identifier: 25.1.2.1
Parent bin: Nutrient uptake > nitrogen assimilation > nitrate uptake system

Genes assigned to this bin (4):
- HanXRQChr13g0394801
- HanXRQChr02g0049521
- HanXRQChr17g0549961
- HanXRQChr06g0164271
